Amino acid metabolism > degradation > branched-chain amino acid > acyl-CoA dehydrogenase oxidation > ETF electron transfer flavoprotein complex > beta subunit
Galdieria sulphuraria, MapMan bin assignment (Mercator4 X4, Ensembl Plants 39)

Identifier: 4.2.7.8.1.2
Parent bin: Amino acid metabolism > degradation > branched-chain amino acid > acyl-CoA dehydrogenase oxidation > ETF electron transfer flavoprotein complex

Genes assigned to this bin (1):
- Gasu_06820 (electron transfer flavoprotein beta subunit)
